AGORA2 Papillibacter cinnamivorans DSM 12816: Vitamin B12 metabolism
Organism: Papillibacter cinnamivorans DSM 12816
7 reactions and 1 gene.
Reactions are grouped by the subsystem they have in other AGORA2 strains.

1. Cobinamide adenyltransferase (CBIAT), EC 2.5.1.17
   ATP + Cobinamide + proton ⇌ Adenosyl cobinamide + triphosphate(5-)  (cytoplasm)
   Genes: B9A13_RS06700

2. Adenosyl cobinamide kinase (ADOCBIK), EC 2.7.1.156
   Adenosyl cobinamide + ATP → Adenosyl cobinamide phosphate + ADP + proton  (cytoplasm)

3. Adenosyl cobinamide phosphate guanyltransferase (ACBIPGT), EC 2.7.1.156
   Adenosyl cobinamide phosphate + GTP + proton → Adenosine-GDP-cobinamide + Diphosphate  (cytoplasm)

4. Adenosylcobalamin 5-phosphate synthase (ADOCBLS), EC 3.1.3.73
   Adenosine-GDP-cobinamide + N1-(alpha-D-ribosyl)-5,6-dimethylbenzimidazole → Adenosylcobalamin + GMP + proton  (cytoplasm)

5. Oxygen Independent coproporphyrinogen-III oxidase (CPPPGO2), EC 1.3.99.22
   2 S-Adenosyl-L-methionine + Coproporphyrinogen III → 2 Carbon dioxide + 2 5-Deoxyadenosine + 2 L-methionine + Protoporphyrinogen IX  (cytoplasm)

6. cob(I)yrinic acid a,c-diamide adenosyltransferase (CYRDAAT), EC 2.5.1.17
   ATP + Cob(I)yrinate a,c diamide + proton → Adenosyl cobyrinate diamide + triphosphate(5-)  (cytoplasm)
   Genes: B9A13_RS06700

7. alpha-ribazole 5-phosphate phosphatase (RZ5PP), EC 3.1.3.-
   N1-(5-Phospho-alpha-D-ribosyl)-5,6-dimethylbenzimidazole + Water → hydrogenphosphate + N1-(alpha-D-ribosyl)-5,6-dimethylbenzimidazole  (cytoplasm)